Nitrate reduction (denitrification) in Oricola thermophila

Class: Nitrogen metabolism. Proteins placed by automatic annotation (unreviewed entries).

Sub-pathway: dinitrogen from nitrate
Step 2 of 4: nitrite reductase (NO-forming) (EC 1.7.2.1). Genes: nirK (HTY61_09425, A0A6N1VCN8)
  nitric oxide + Fe(III)-[cytochrome c] + H2O = Fe(II)-[cytochrome c] + nitrite + 2 H(+) [RHEA:15233]
